Polypeptide chain elongation in Cellulophaga fucicola

Class: Protein biosynthesis. Proteins placed by automatic annotation (unreviewed entries).

Other members. Genes: efp (SAMN05660313_00603, A0A1K1MG49)
